Purine nucleoside salvage in Cinclus mexicanus

Class: Purine metabolism. Proteins placed by automatic annotation (unreviewed entries).

Member: purine-nucleoside phosphorylase (EC 2.4.2.1). Genes: Pnp_0 (CINMEX_R02907, A0A7L2JHF1)
  guanosine + phosphate = alpha-D-ribose 1-phosphate + guanine [RHEA:13233]
  inosine + phosphate = alpha-D-ribose 1-phosphate + hypoxanthine [RHEA:27646]
  2'-deoxyinosine + phosphate = 2-deoxy-alpha-D-ribose 1-phosphate + hypoxanthine [RHEA:27750]
  2'-deoxyguanosine + phosphate = 2-deoxy-alpha-D-ribose 1-phosphate + guanine [RHEA:27738]
Member: purine-nucleoside phosphorylase (EC 2.4.2.1). Genes: Pnp_1 (CINMEX_R13901, A0A7L2JNK2)
  inosine + phosphate = alpha-D-ribose 1-phosphate + hypoxanthine [RHEA:27646]
  guanosine + phosphate = alpha-D-ribose 1-phosphate + guanine [RHEA:13233]
  2'-deoxyguanosine + phosphate = 2-deoxy-alpha-D-ribose 1-phosphate + guanine [RHEA:27738]
  2'-deoxyinosine + phosphate = 2-deoxy-alpha-D-ribose 1-phosphate + hypoxanthine [RHEA:27750]
